# Coenzyme metabolism > chlorophyll metabolism > chlorophyll catabolism

Organism: Triticum turgidum
Source: MapMan bin assignment (PLAZA 5.0)

Coenzyme metabolism > chlorophyll metabolism > chlorophyll catabolism > chlorophyllase (CLH) (7):
TRITD3Av1G030890, TRITD3Bv1G037100, TRITD5Av1G193050, TRITD5Bv1G185250, TRITD6Av1G052080, TRITD6Bv1G000450, TRITD6Bv1G064210

Coenzyme metabolism > chlorophyll metabolism > chlorophyll catabolism > chlorophyll dephytylase (CLD) (2):
TRITD1Av1G165980 TRITD1Bv1G151400

Coenzyme metabolism > chlorophyll metabolism > chlorophyll catabolism > 7-hydroxymethyl chlorophyll(ide) a reductase (HCAR) (2):
TRITD1Av1G155680, TRITD1Bv1G142330

Coenzyme metabolism > chlorophyll metabolism > chlorophyll catabolism > chlorophyll b reductase complex (3):
TRITD3Bv1G069200, TRITD4Av1G202140, TRITD3Av1G063240

Coenzyme metabolism > chlorophyll metabolism > chlorophyll catabolism > PAO-phyllobilin pathway (8):
TRITD6Av1G001180, TRITD4Av1G227210, TRITD6Bv1G001970, TRITD4Bv1G178920, TRITD5Bv1G171610, TRITD7Bv1G141750, TRITD7Av1G180970, TRITD5Av1G182260

Identifier: 7.13.2
Parent bin: Coenzyme metabolism > chlorophyll metabolism
Child terms with annotated genes: Coenzyme metabolism > chlorophyll metabolism > chlorophyll catabolism > chlorophyllase (CLH) (7); Coenzyme metabolism > chlorophyll metabolism > chlorophyll catabolism > chlorophyll dephytylase (CLD) (2); Coenzyme metabolism > chlorophyll metabolism > chlorophyll catabolism > 7-hydroxymethyl chlorophyll(ide) a reductase (HCAR) (2); Coenzyme metabolism > chlorophyll metabolism > chlorophyll catabolism > chlorophyll b reductase complex (3); Coenzyme metabolism > chlorophyll metabolism > chlorophyll catabolism > PAO-phyllobilin pathway (8)
